Organism: Solanum tuberosum
Source: MapMan bin assignment (PLAZA 5.0)

Subgroup 1 (6):
PGSC0003DMG400014431, PGSC0003DMG400014430, PGSC0003DMG400010476, LOC102587932, PGSC0003DMG400022246, LOC102599865

E1 (2):
- LOC102600735 (ubiquitin-activating enzyme E1 2-like)
- LOC102604026 (ubiquitin-activating enzyme E1 1)

E2 (18):
LOC102577553 LOC102577800 LOC102580115 LOC102583372 LOC102583631 LOC102586208 LOC102586223 LOC102588892 LOC102592309 LOC102593648 LOC102597478 LOC102601750 LOC102603326 LOC102604229 LOC102604957 LOC102605143 PGSC0003DMG400001314 PGSC0003DMG400003003

E3 activities (268):
LOC102577784, LOC102578157, LOC102578614, LOC102578626, LOC102578831, LOC102578856, LOC102578980, LOC102579093, LOC102579222, LOC102579240, LOC102579383, LOC102579459, LOC102579551, LOC102579592, LOC102579682, LOC102579870, LOC102579895, LOC102579911, LOC102580028, LOC102580191, LOC102580251, LOC102580324, LOC102580434, LOC102580530, LOC102580723,
LOC102580795, LOC102580806, LOC102581385, LOC102581976, LOC102582007, LOC102582123, LOC102582195, LOC102582225, LOC102582340, LOC102582342, LOC102582422, LOC102582441, LOC102582496, LOC102582551, LOC102582687, LOC102583047, LOC102583140, LOC102583422, LOC102583568, LOC102583669, LOC102584135, LOC102584192, LOC102584264, LOC102584351, LOC102584453,
LOC102584648, LOC102584832, LOC102584972, LOC102584974, LOC102585008, LOC102585213, LOC102585558, LOC102585645, LOC102585646, LOC102585676, LOC102585885, LOC102585890, LOC102585949, LOC102586439, LOC102586535, LOC102586579, LOC102586651, LOC102587185, LOC102587354, LOC102587358, LOC102587426, LOC102587478, LOC102587647, LOC102587672, LOC102587708,
LOC102587805, LOC102588289, LOC102588519, LOC102588618, LOC102589098, LOC102589403, LOC102589433, LOC102589784, LOC102589792, LOC102589840, LOC102590296, LOC102590413, LOC102590644, LOC102590885, LOC102591171, LOC102591309, LOC102591415, LOC102591559, LOC102591646, LOC102591652, LOC102591903, LOC102592226, LOC102592279, LOC102592492, LOC102592686,
LOC102592926, LOC102593028, LOC102593068, LOC102593196, LOC102593583, LOC102593598, LOC102593857, LOC102593861, LOC102593986, LOC102594011, LOC102594177, LOC102594289, LOC102594316, LOC102594380, LOC102594408, LOC102594483, LOC102594508, LOC102594650, LOC102594656, LOC102594854, LOC102594960, LOC102595336, LOC102595619, LOC102595716, LOC102595841,
LOC102595867, LOC102596027, LOC102596908, LOC102597133, LOC102597290, LOC102597334, LOC102597417, LOC102597750, LOC102597766, LOC102598134, LOC102598314, LOC102598328, LOC102598484, LOC102598553, LOC102598642, LOC102598699, LOC102598727, LOC102598785, LOC102599592, LOC102599929, LOC102599941, LOC102600048, LOC102600104, LOC102600149, LOC102600171,
LOC102600219, LOC102600239, LOC102600294, LOC102600372, LOC102600465, LOC102600705, LOC102600767, LOC102600779, LOC102600790, LOC102600882, LOC102600928, LOC102601282, LOC102601283, LOC102601332, LOC102601442, LOC102601685, LOC102601784, LOC102601894, LOC102601918, LOC102601938, LOC102602007, LOC102602343, LOC102602348, LOC102602499, LOC102602506,
LOC102602628, LOC102603086, LOC102603282, LOC102603567, LOC102603572, LOC102603721, LOC102603878, LOC102603918, LOC102603952, LOC102604093, LOC102604126, LOC102604252, LOC102604263, LOC102604295, LOC102604512, LOC102604544, LOC102604702, LOC102604814, LOC102604905, LOC102604950, LOC102605063, LOC102605149, LOC102605310, LOC102605471, LOC102605675,
LOC102606063, LOC102606315, LOC107057658, LOC107058063, LOC107061636, LOC107062219, LOC107062603, PGSC0003DMG400000837, PGSC0003DMG400002007, PGSC0003DMG400003284, PGSC0003DMG400003299, PGSC0003DMG400004288, PGSC0003DMG400006044, PGSC0003DMG400010409, PGSC0003DMG400011831, PGSC0003DMG400012570, PGSC0003DMG400013351, PGSC0003DMG400013666, PGSC0003DMG400013734, PGSC0003DMG400013911, PGSC0003DMG400014085, PGSC0003DMG400014914, PGSC0003DMG400015235, PGSC0003DMG400015643, PGSC0003DMG400015661,
PGSC0003DMG400016218, PGSC0003DMG400017783, PGSC0003DMG400020544, PGSC0003DMG400021214, PGSC0003DMG400021325, PGSC0003DMG400021326, PGSC0003DMG400021356, PGSC0003DMG400021359, PGSC0003DMG400021360, PGSC0003DMG400023160, PGSC0003DMG400023255, PGSC0003DMG400023634, PGSC0003DMG400025426, PGSC0003DMG400026965, PGSC0003DMG400027436, PGSC0003DMG400027818, PGSC0003DMG400028383, PGSC0003DMG400028687, PGSC0003DMG400028940, PGSC0003DMG400029067, PGSC0003DMG400029165, PGSC0003DMG400029680, PGSC0003DMG400030571, PGSC0003DMG400030638, PGSC0003DMG400030821,
PGSC0003DMG400036247, PGSC0003DMG400036602, PGSC0003DMG400037819, PGSC0003DMG400038819, PGSC0003DMG400038862, PGSC0003DMG400038891, PGSC0003DMG401000938, PGSC0003DMG401011946, PGSC0003DMG401012192, PGSC0003DMG401016693, PGSC0003DMG401022579, PGSC0003DMG401023705, PGSC0003DMG401029469, PGSC0003DMG402000938, PGSC0003DMG402011946, PGSC0003DMG402022274, PGSC0003DMG402023705, PGSC0003DMG402029469

Polyubiquitination (10):
- LOC102579737 (ubiquitin-conjugating enzyme E2 7-like)
- PGSC0003DMG401029471
- LOC102585646 (E3 ubiquitin-protein ligase RGLG2-like)
- LOC102581905 (ubiquitin-conjugating enzyme E2 variant 1D-like)
- LOC102588901 (ubiquitin-conjugating enzyme E2 variant 1D-like)
- LOC102580055 (ubiquitin-conjugating enzyme E2 7-like)
- LOC102588776 (ubiquitin-conjugating enzyme E2 7-like)
- LOC102578626 (E3 ubiquitin-protein ligase RGLG2)
- LOC102605351 (ubiquitin-conjugating enzyme E2 7-like)
- LOC102595336 (E3 ubiquitin-protein ligase RGLG2-like)

Receptor regulatory (5):
LOC102593465, PGSC0003DMG400021700, LOC102593048, PGSC0003DMG400012583, LOC102580107

MapMan bin: Protein homeostasis > ubiquitin-proteasome system > ubiquitin-fold protein conjugation > ubiquitin conjugation (ubiquitylation)
Identifier: 19.2.2.1
Parent bin: Protein homeostasis > ubiquitin-proteasome system > ubiquitin-fold protein conjugation
Child terms with annotated genes: Protein homeostasis > ubiquitin-proteasome system > ubiquitin-fold protein conjugation > ubiquitin conjugation (ubiquitylation) > ubiquitin-fold protein (UBQ) (6); Protein homeostasis > ubiquitin-proteasome system > ubiquitin-fold protein conjugation > ubiquitin conjugation (ubiquitylation) > ubiquitin-activating E1 protein (UBA) (2); Protein homeostasis > ubiquitin-proteasome system > ubiquitin-fold protein conjugation > ubiquitin conjugation (ubiquitylation) > ubiquitin-conjugating E2 protein (UBC) (18); Protein homeostasis > ubiquitin-proteasome system > ubiquitin-fold protein conjugation > ubiquitin conjugation (ubiquitylation) > ubiquitin-ligase E3 activities (268); Protein homeostasis > ubiquitin-proteasome system > ubiquitin-fold protein conjugation > ubiquitin conjugation (ubiquitylation) > polyubiquitination (10); Protein homeostasis > ubiquitin-proteasome system > ubiquitin-fold protein conjugation > ubiquitin conjugation (ubiquitylation) > ubiquitin receptor regulatory protein (DA1) (5)
